Glutamate metabolism in Pseudomonas psychrophila RGCB 166
Subsystem of AGORA2 Pseudomonas psychrophila RGCB 166, a genome-scale metabolic model of Pseudomonas psychrophila RGCB 166, version 2.01. It holds 10 reactions and 16 genes.
Reactions are grouped by the subsystem they have in other AGORA2 strains.

1. glutamate racemase (GLUR), EC 5.1.1.3
   D-Glutamate <=> L-glutamate  (cytoplasm)
   Genes: TU76_RS06370

2. Glutamine Synthetase (GLNS), EC 6.3.1.2
   ATP + L-glutamate + Ammonium => ADP + L-glutamine + H+ + phosphate  (cytoplasm)
   Genes: TU76_RS20780 or TU76_RS22370 or TU76_RS23705

3. glutaminase (GLUN), EC 1.4.1.13, 1.4.7.1, 3.5.1.2, 3.5.1.38, 4.3.3.6, 6.3.4.2, 6.3.5.2, 6.3.5.4, 6.3.5.5
   L-glutamine + H2O => L-glutamate + Ammonium  (cytoplasm)
   Genes: TU76_RS04900

4. Glutamate Decarboxylase (GLUDC), EC 4.1.1.15
   L-glutamate + H+ => 4-Aminobutanoate + CO2  (cytoplasm)
   Genes: TU76_RS04895

5. 4-aminobutyrate transaminase (ABTA), EC 2.6.1.19
   4-Aminobutanoate + 2-Oxoglutarate => L-glutamate + Succinic semialdehyde  (cytoplasm)
   Genes: TU76_RS18415

6. glutamate dehydrogenase (NAD) (GLUDxi), EC 1.4.1.4
   L-glutamate + H2O + NAD+ => 2-Oxoglutarate + H+ + NADH + Ammonium  (cytoplasm)
   Genes: TU76_RS15830

7. glutamate dehydrogenase (NADP) (GLUDy), EC 1.4.1.4
   L-glutamate + H2O + NADP+ <=> 2-Oxoglutarate + H+ + NADPH + Ammonium  (cytoplasm)
   Genes: TU76_RS05100

8. L-Glutamate:NADP+ oxidoreductase (transaminating) (GLUOX), EC 1.4.1.13
   2 L-glutamate + NADP+ <=> 2-Oxoglutarate + L-glutamine + H+ + NADPH  (cytoplasm)
   Genes: TU76_RS19575 and (TU76_RS19570 or TU76_RS00565 or TU76_RS20055 or TU76_RS19875 or TU76_RS06305)

9. 1-pyrroline-5-carboxylate dehydrogenase (P5CD), EC 1.5.1.12
   1-Pyrroline-5-carboxylate + 2 H2O + NAD+ => L-glutamate + H+ + NADH  (cytoplasm)
   Genes: TU76_RS19755

10. 1-pyrroline-5-carboxylate dehydrogenase (PUTA3), EC 1.5.1.12
   L-Glutamate 5-semialdehyde + H2O + NAD+ => L-glutamate + 2 H+ + NADH  (cytoplasm)
   Genes: TU76_RS19755